Organism: Secale cereale
Source: MapMan bin assignment (PLAZA 5.0)

Cohesin regulator complex (8):
GWHGASIY003926, GWHGASIY005372, GWHGASIY005495, GWHGASIY009375, GWHGASIY016980, GWHGASIY019694, GWHGASIY027273, GWHGASIY039184

Cohesin loading (4):
GWHGASIY008492, GWHGASIY002855, GWHGASIY015356, GWHGASIY008417

Cohesin establishment (9):
GWHGASIY001988, GWHGASIY009568, GWHGASIY009592, GWHGASIY009597, GWHGASIY016828, GWHGASIY020572, GWHGASIY026426, GWHGASIY032152, GWHGASIY042225

Cohesin dissociation (5):
GWHGASIY002027 GWHGASIY002740 GWHGASIY011908 GWHGASIY011910 GWHGASIY033423

Spindle assembly checkpoint machinery (13):
GWHGASIY007526 GWHGASIY038451 GWHGASIY031602 GWHGASIY018325 GWHGASIY009395 GWHGASIY025439 GWHGASIY028330 GWHGASIY016886 GWHGASIY016463 GWHGASIY022361 GWHGASIY038166 GWHGASIY008016 GWHGASIY008013

II spindle orientation (2):
GWHGASIY031340, GWHGASIY041322

MapMan bin: Cell cycle organisation > mitosis and meiosis > sister chromatid separation
Identifier: 13.3.4
Parent bin: Cell cycle organisation > mitosis and meiosis
Child terms with annotated genes: Cell cycle organisation > mitosis and meiosis > sister chromatid separation > cohesin regulator complex (8); Cell cycle organisation > mitosis and meiosis > sister chromatid separation > cohesin loading (4); Cell cycle organisation > mitosis and meiosis > sister chromatid separation > cohesin establishment (9); Cell cycle organisation > mitosis and meiosis > sister chromatid separation > cohesin dissociation (5); Cell cycle organisation > mitosis and meiosis > sister chromatid separation > spindle assembly checkpoint machinery (13); Cell cycle organisation > mitosis and meiosis > sister chromatid separation > meiosis II spindle orientation (2)
